# Rsa1.0_00496.1_g00003.1 targets (part 1 of 2)

Organism: Raphanus sativus
Source: PlantRegMap
Method: promoter motif matches that lie in conserved elements or pass the FunTFBS conservation filter

Targets with a functional binding site (FunTFBS) (403):
Rsa1.0_00160.1_g00026.1, Rsa1.0_00096.1_g00034.1, Rsa1.0_00552.1_g00023.1, Rsa1.0_00055.1_g00012.1, Rsa1.0_01559.1_g00010.1, Rsa1.0_04238.1_g00001.1, Rsa1.0_03132.1_g00004.1, Rsa1.0_00635.1_g00006.1, Rsa1.0_03828.1_g00003.1, Rsa1.0_01452.1_g00010.1, Rsa1.0_03249.1_g00007.1, Rsa1.0_00112.1_g00006.1, Rsa1.0_01220.1_g00016.1, Rsa1.0_00112.1_g00026.1, Rsa1.0_02036.1_g00003.1, Rsa1.0_00411.1_g00010.1, Rsa1.0_00071.1_g00003.1, Rsa1.0_00766.1_g00005.1, Rsa1.0_00251.1_g00010.1, Rsa1.0_01220.1_g00017.1, Rsa1.0_00825.1_g00004.1, Rsa1.0_00991.1_g00001.1, Rsa1.0_01043.1_g00003.1, Rsa1.0_00069.1_g00041.1, Rsa1.0_01138.1_g00001.1,
Rsa1.0_01075.1_g00005.1, Rsa1.0_01835.1_g00007.1, Rsa1.0_00505.1_g00012.1, Rsa1.0_02101.1_g00001.1, Rsa1.0_01194.1_g00006.1, Rsa1.0_03335.1_g00002.1, Rsa1.0_00558.1_g00011.1, Rsa1.0_00024.1_g00021.1, Rsa1.0_01068.1_g00009.1, Rsa1.0_00116.1_g00012.1, Rsa1.0_02043.1_g00006.1, Rsa1.0_03503.1_g00001.1, Rsa1.0_00720.1_g00013.1, Rsa1.0_00029.1_g00026.1, Rsa1.0_03057.1_g00003.1, Rsa1.0_02871.1_g00003.1, Rsa1.0_04293.1_g00002.1, Rsa1.0_03181.1_g00001.1, Rsa1.0_03499.1_g00001.1, Rsa1.0_00485.1_g00012.1, Rsa1.0_00472.1_g00015.1, Rsa1.0_04159.1_g00002.1, Rsa1.0_01147.1_g00001.1, Rsa1.0_00131.1_g00025.1, Rsa1.0_00030.1_g00050.1,
Rsa1.0_02544.1_g00001.1, Rsa1.0_02407.1_g00004.1, Rsa1.0_00124.1_g00039.1, Rsa1.0_04560.1_g00002.1, Rsa1.0_04851.1_g00001.1, Rsa1.0_02454.1_g00004.1, Rsa1.0_04368.1_g00001.1, Rsa1.0_00265.1_g00021.1, Rsa1.0_03307.1_g00005.1, Rsa1.0_00067.1_g00029.1, Rsa1.0_02719.1_g00003.1, Rsa1.0_00741.1_g00005.1, Rsa1.0_00005.1_g00014.1, Rsa1.0_00671.1_g00014.1, Rsa1.0_00043.1_g00005.1, Rsa1.0_00435.1_g00021.1, Rsa1.0_00071.1_g00012.1, Rsa1.0_04757.1_g00001.1, Rsa1.0_04122.1_g00004.1, Rsa1.0_00577.1_g00013.1, Rsa1.0_01778.1_g00009.1, Rsa1.0_00066.1_g00035.1, Rsa1.0_04084.1_g00003.1, Rsa1.0_00402.1_g00012.1, Rsa1.0_00024.1_g00013.1,
Rsa1.0_00024.1_g00023.1, Rsa1.0_00802.1_g00010.1, Rsa1.0_06578.1_g00001.1, Rsa1.0_04045.1_g00003.1, Rsa1.0_00190.1_g00023.1, Rsa1.0_00335.1_g00002.1, Rsa1.0_00229.1_g00009.1, Rsa1.0_00065.1_g00034.1, Rsa1.0_00128.1_g00010.1, Rsa1.0_00354.1_g00012.1, Rsa1.0_02846.1_g00004.1, Rsa1.0_01925.1_g00003.1, Rsa1.0_01925.1_g00004.1, Rsa1.0_00319.1_g00003.1, Rsa1.0_01089.1_g00003.1, Rsa1.0_00347.1_g00006.1, Rsa1.0_05676.1_g00002.1, Rsa1.0_01140.1_g00003.1, Rsa1.0_02937.1_g00002.1, Rsa1.0_00271.1_g00021.1, Rsa1.0_00123.1_g00052.1, Rsa1.0_02505.1_g00010.1, Rsa1.0_00261.1_g00009.1, Rsa1.0_01835.1_g00006.1, Rsa1.0_00705.1_g00003.1,
Rsa1.0_00094.1_g00010.1, Rsa1.0_01196.1_g00004.1, Rsa1.0_00891.1_g00002.1, Rsa1.0_02499.1_g00009.1, Rsa1.0_00135.1_g00029.1, Rsa1.0_00800.1_g00003.1, Rsa1.0_00877.1_g00004.1, Rsa1.0_00196.1_g00008.1, Rsa1.0_04662.1_g00004.1, Rsa1.0_00187.1_g00013.1, Rsa1.0_05985.1_g00002.1, Rsa1.0_02673.1_g00003.1, Rsa1.0_01536.1_g00006.1, Rsa1.0_04859.1_g00001.1, Rsa1.0_00394.1_g00026.1, Rsa1.0_02016.1_g00002.1, Rsa1.0_00979.1_g00007.1, Rsa1.0_01559.1_g00011.1, Rsa1.0_02281.1_g00012.1, Rsa1.0_05800.1_g00004.1, Rsa1.0_00288.1_g00005.1, Rsa1.0_01323.1_g00005.1, Rsa1.0_00496.1_g00003.1, Rsa1.0_06441.1_g00001.1, Rsa1.0_00098.1_g00023.1,
Rsa1.0_01331.1_g00003.1, Rsa1.0_01039.1_g00007.1, Rsa1.0_00883.1_g00014.1, Rsa1.0_03436.1_g00004.1, Rsa1.0_05239.1_g00003.1, Rsa1.0_00416.1_g00022.1, Rsa1.0_00056.1_g00014.1, Rsa1.0_00139.1_g00012.1, Rsa1.0_00642.1_g00018.1, Rsa1.0_00950.1_g00001.1, Rsa1.0_00651.1_g00008.1, Rsa1.0_03307.1_g00004.1, Rsa1.0_00188.1_g00007.1, Rsa1.0_00246.1_g00004.1, Rsa1.0_04459.1_g00001.1, Rsa1.0_03992.1_g00004.1, Rsa1.0_00470.1_g00014.1, Rsa1.0_01513.1_g00003.1, Rsa1.0_00128.1_g00011.1, Rsa1.0_03234.1_g00004.1, Rsa1.0_02000.1_g00005.1, Rsa1.0_00190.1_g00044.1, Rsa1.0_00670.1_g00007.1, Rsa1.0_00923.1_g00009.1, Rsa1.0_00073.1_g00031.1,
Rsa1.0_03315.1_g00004.1, Rsa1.0_03524.1_g00005.1, Rsa1.0_00087.1_g00026.1, Rsa1.0_00470.1_g00015.1, Rsa1.0_02499.1_g00008.1, Rsa1.0_01504.1_g00009.1, Rsa1.0_06797.1_g00001.1, Rsa1.0_00222.1_g00025.1, Rsa1.0_00339.1_g00007.1, Rsa1.0_00294.1_g00023.1, Rsa1.0_00569.1_g00005.1, Rsa1.0_02869.1_g00005.1, Rsa1.0_00190.1_g00045.1, Rsa1.0_00686.1_g00013.1, Rsa1.0_02253.1_g00001.1, Rsa1.0_01926.1_g00003.1, Rsa1.0_02296.1_g00001.1, Rsa1.0_00277.1_g00023.1, Rsa1.0_00690.1_g00002.1, Rsa1.0_00759.1_g00002.1, Rsa1.0_05653.1_g00001.1, Rsa1.0_00196.1_g00009.1, Rsa1.0_00654.1_g00013.1, Rsa1.0_02000.1_g00004.1, Rsa1.0_05608.1_g00001.1,
Rsa1.0_00008.1_g00024.1, Rsa1.0_00001.1_g00065.1, Rsa1.0_00114.1_g00032.1, Rsa1.0_02428.1_g00002.1, Rsa1.0_00154.1_g00032.1, Rsa1.0_00263.1_g00020.1, Rsa1.0_00131.1_g00057.1, Rsa1.0_04398.1_g00001.1, Rsa1.0_00092.1_g00035.1, Rsa1.0_02043.1_g00010.1, Rsa1.0_00123.1_g00019.1, Rsa1.0_00320.1_g00006.1, Rsa1.0_00359.1_g00003.1, Rsa1.0_05418.1_g00001.1, Rsa1.0_00070.1_g00021.1, Rsa1.0_03028.1_g00002.1, Rsa1.0_00255.1_g00015.1, Rsa1.0_00043.1_g00004.1, Rsa1.0_00437.1_g00003.1, Rsa1.0_00179.1_g00011.1, Rsa1.0_01926.1_g00004.1, Rsa1.0_00624.1_g00002.1, Rsa1.0_00402.1_g00004.1, Rsa1.0_00198.1_g00039.1, Rsa1.0_00024.1_g00010.1,
Rsa1.0_03292.1_g00002.1, Rsa1.0_03034.1_g00006.1, Rsa1.0_00080.1_g00001.1, Rsa1.0_05823.1_g00004.1, Rsa1.0_00847.1_g00001.1, Rsa1.0_00386.1_g00009.1, Rsa1.0_00178.1_g00012.1, Rsa1.0_00333.1_g00018.1, Rsa1.0_00278.1_g00030.1, Rsa1.0_01120.1_g00005.1, Rsa1.0_01322.1_g00007.1, Rsa1.0_00753.1_g00006.1, Rsa1.0_00363.1_g00011.1, Rsa1.0_03794.1_g00002.1, Rsa1.0_03588.1_g00003.1, Rsa1.0_06332.1_g00001.1, Rsa1.0_02931.1_g00004.1, Rsa1.0_03524.1_g00004.1, Rsa1.0_01044.1_g00005.1, Rsa1.0_00657.1_g00013.1, Rsa1.0_02469.1_g00001.1, Rsa1.0_01536.1_g00013.1, Rsa1.0_00128.1_g00017.1, Rsa1.0_00955.1_g00007.1, Rsa1.0_00825.1_g00005.1,
Rsa1.0_00424.1_g00012.1, Rsa1.0_00620.1_g00014.1, Rsa1.0_00254.1_g00017.1, Rsa1.0_00503.1_g00018.1, Rsa1.0_01589.1_g00007.1, Rsa1.0_03381.1_g00004.1, Rsa1.0_00294.1_g00024.1, Rsa1.0_00183.1_g00018.1, Rsa1.0_00514.1_g00001.1, Rsa1.0_00339.1_g00006.1, Rsa1.0_00108.1_g00052.1, Rsa1.0_00015.1_g00041.1, Rsa1.0_00518.1_g00014.1, Rsa1.0_00642.1_g00017.1, Rsa1.0_00043.1_g00034.1, Rsa1.0_04079.1_g00001.1, Rsa1.0_03434.1_g00006.1, Rsa1.0_03494.1_g00001.1, Rsa1.0_05501.1_g00002.1, Rsa1.0_01975.1_g00011.1, Rsa1.0_00190.1_g00022.1, Rsa1.0_05748.1_g00001.1, Rsa1.0_01148.1_g00008.1, Rsa1.0_00915.1_g00022.1, Rsa1.0_01081.1_g00024.1,
Rsa1.0_00179.1_g00046.1, Rsa1.0_00226.1_g00009.1, Rsa1.0_00131.1_g00056.1, Rsa1.0_00024.1_g00022.1, Rsa1.0_00351.1_g00025.1, Rsa1.0_00269.1_g00009.1, Rsa1.0_02943.1_g00002.1, Rsa1.0_00005.1_g00015.1, Rsa1.0_04212.1_g00002.1, Rsa1.0_02506.1_g00003.1, Rsa1.0_01357.1_g00005.1, Rsa1.0_00016.1_g00056.1, Rsa1.0_00434.1_g00002.1, Rsa1.0_00065.1_g00033.1, Rsa1.0_00283.1_g00005.1, Rsa1.0_00789.1_g00011.1, Rsa1.0_00098.1_g00015.1, Rsa1.0_01292.1_g00004.1, Rsa1.0_00035.1_g00027.1, Rsa1.0_00472.1_g00016.1, Rsa1.0_03774.1_g00005.1, Rsa1.0_01043.1_g00004.1, Rsa1.0_00657.1_g00012.1, Rsa1.0_00116.1_g00003.1, Rsa1.0_00966.1_g00008.1,
Rsa1.0_00064.1_g00035.1, Rsa1.0_04968.1_g00002.1, Rsa1.0_00063.1_g00024.1, Rsa1.0_01433.1_g00009.1, Rsa1.0_03496.1_g00002.1, Rsa1.0_00434.1_g00001.1, Rsa1.0_00673.1_g00006.1, Rsa1.0_03741.1_g00003.1, Rsa1.0_04394.1_g00004.1, Rsa1.0_06721.1_g00001.1, Rsa1.0_00575.1_g00006.1, Rsa1.0_01587.1_g00002.1, Rsa1.0_02916.1_g00003.1, Rsa1.0_05605.1_g00004.1, Rsa1.0_03460.1_g00001.1, Rsa1.0_02564.1_g00005.1, Rsa1.0_04208.1_g00002.1, Rsa1.0_05974.1_g00002.1, Rsa1.0_00558.1_g00012.1, Rsa1.0_00250.1_g00025.1, Rsa1.0_00278.1_g00029.1, Rsa1.0_00416.1_g00021.1, Rsa1.0_00628.1_g00025.1, Rsa1.0_00251.1_g00009.1, Rsa1.0_00107.1_g00054.1,
Rsa1.0_00170.1_g00016.1, Rsa1.0_00589.1_g00018.1, Rsa1.0_00056.1_g00069.1, Rsa1.0_00019.1_g00067.1, Rsa1.0_02365.1_g00002.1, Rsa1.0_05700.1_g00001.1, Rsa1.0_03234.1_g00003.1, Rsa1.0_00553.1_g00009.1, Rsa1.0_00179.1_g00012.1, Rsa1.0_02470.1_g00001.1, Rsa1.0_01722.1_g00006.1, Rsa1.0_00999.1_g00001.1, Rsa1.0_02071.1_g00004.1, Rsa1.0_00096.1_g00035.1, Rsa1.0_05823.1_g00003.1, Rsa1.0_02289.1_g00002.1, Rsa1.0_00265.1_g00024.1, Rsa1.0_03849.1_g00002.1, Rsa1.0_01081.1_g00002.1, Rsa1.0_00884.1_g00004.1, Rsa1.0_04140.1_g00003.1, Rsa1.0_01029.1_g00003.1, Rsa1.0_00552.1_g00022.1, Rsa1.0_03057.1_g00004.1, Rsa1.0_00737.1_g00011.1,
Rsa1.0_03977.1_g00001.1, Rsa1.0_02076.1_g00002.1, Rsa1.0_00149.1_g00013.1, Rsa1.0_00273.1_g00036.1, Rsa1.0_03606.1_g00002.1, Rsa1.0_00067.1_g00067.1, Rsa1.0_00383.1_g00020.1, Rsa1.0_00541.1_g00013.1, Rsa1.0_00923.1_g00010.1, Rsa1.0_00069.1_g00028.1, Rsa1.0_02068.1_g00009.1, Rsa1.0_02791.1_g00002.1, Rsa1.0_03381.1_g00005.1, Rsa1.0_02492.1_g00003.1, Rsa1.0_00911.1_g00006.1, Rsa1.0_02868.1_g00002.1, Rsa1.0_03434.1_g00005.1, Rsa1.0_03033.1_g00003.1, Rsa1.0_03046.1_g00001.1, Rsa1.0_01997.1_g00013.1, Rsa1.0_00382.1_g00016.1, Rsa1.0_00071.1_g00025.1, Rsa1.0_01130.1_g00004.1, Rsa1.0_00745.1_g00006.1, Rsa1.0_06271.1_g00001.1,
Rsa1.0_01354.1_g00007.1, Rsa1.0_02939.1_g00005.1, Rsa1.0_00005.1_g00061.1, Rsa1.0_00313.1_g00012.1, Rsa1.0_01469.1_g00001.1, Rsa1.0_03701.1_g00001.1, Rsa1.0_02144.1_g00004.1, Rsa1.0_00008.1_g00043.1, Rsa1.0_00354.1_g00005.1, Rsa1.0_01194.1_g00007.1, Rsa1.0_02584.1_g00004.1, Rsa1.0_05233.1_g00002.1, Rsa1.0_03034.1_g00005.1, Rsa1.0_00008.1_g00042.1, Rsa1.0_02601.1_g00001.1, Rsa1.0_02029.1_g00008.1, Rsa1.0_02871.1_g00004.1, Rsa1.0_00341.1_g00011.1, Rsa1.0_00087.1_g00027.1, Rsa1.0_00122.1_g00008.1, Rsa1.0_02772.1_g00001.1, Rsa1.0_03024.1_g00002.1, Rsa1.0_01675.1_g00003.1, Rsa1.0_04007.1_g00002.1, Rsa1.0_00101.1_g00034.1,
Rsa1.0_00403.1_g00003.1, Rsa1.0_04576.1_g00003.1, Rsa1.0_02806.1_g00002.1, Rsa1.0_00285.1_g00019.1, Rsa1.0_00386.1_g00001.1, Rsa1.0_01853.1_g00003.1, Rsa1.0_00008.1_g00023.1, Rsa1.0_01023.1_g00001.1, Rsa1.0_00525.1_g00017.1, Rsa1.0_02185.1_g00003.1, Rsa1.0_01039.1_g00005.1, Rsa1.0_06034.1_g00001.1, Rsa1.0_00175.1_g00010.1, Rsa1.0_00052.1_g00023.1, Rsa1.0_00524.1_g00003.1, Rsa1.0_00198.1_g00038.1, Rsa1.0_00896.1_g00003.1, Rsa1.0_04744.1_g00001.1, Rsa1.0_02872.1_g00004.1, Rsa1.0_01651.1_g00001.1, Rsa1.0_00468.1_g00002.1, Rsa1.0_00032.1_g00006.1, Rsa1.0_00112.1_g00025.1, Rsa1.0_00179.1_g00018.1, Rsa1.0_00167.1_g00016.1,
Rsa1.0_03572.1_g00005.1, Rsa1.0_02365.1_g00006.1, Rsa1.0_04444.1_g00002.1

Targets with a motif in a conserved element (1159):
Rsa1.0_00001.1_g00011.1, Rsa1.0_00001.1_g00022.1, Rsa1.0_00002.1_g00068.1, Rsa1.0_00002.1_g00100.1, Rsa1.0_00005.1_g00022.1, Rsa1.0_00005.1_g00023.1, Rsa1.0_00006.1_g00001.1, Rsa1.0_00006.1_g00043.1, Rsa1.0_00006.1_g00044.1, Rsa1.0_00006.1_g00054.1, Rsa1.0_00006.1_g00062.1, Rsa1.0_00007.1_g00010.1, Rsa1.0_00008.1_g00059.1, Rsa1.0_00008.1_g00070.1, Rsa1.0_00008.1_g00077.1, Rsa1.0_00009.1_g00015.1, Rsa1.0_00009.1_g00016.1, Rsa1.0_00010.1_g00004.1, Rsa1.0_00014.1_g00022.1, Rsa1.0_00014.1_g00023.1, Rsa1.0_00015.1_g00021.1, Rsa1.0_00015.1_g00058.1, Rsa1.0_00016.1_g00077.1, Rsa1.0_00016.1_g00089.1, Rsa1.0_00016.1_g00097.1,
Rsa1.0_00017.1_g00036.1, Rsa1.0_00017.1_g00049.1, Rsa1.0_00017.1_g00116.1, Rsa1.0_00017.1_g00132.1, Rsa1.0_00018.1_g00030.1, Rsa1.0_00018.1_g00034.1, Rsa1.0_00018.1_g00061.1, Rsa1.0_00018.1_g00069.1, Rsa1.0_00019.1_g00009.1, Rsa1.0_00019.1_g00014.1, Rsa1.0_00019.1_g00027.1, Rsa1.0_00019.1_g00056.1, Rsa1.0_00019.1_g00070.1, Rsa1.0_00020.1_g00012.1, Rsa1.0_00025.1_g00030.1, Rsa1.0_00026.1_g00011.1, Rsa1.0_00027.1_g00029.1, Rsa1.0_00027.1_g00057.1, Rsa1.0_00028.1_g00019.1, Rsa1.0_00030.1_g00031.1, Rsa1.0_00030.1_g00034.1, Rsa1.0_00030.1_g00043.1, Rsa1.0_00031.1_g00019.1, Rsa1.0_00031.1_g00022.1, Rsa1.0_00031.1_g00036.1,
Rsa1.0_00031.1_g00041.1, Rsa1.0_00032.1_g00012.1, Rsa1.0_00033.1_g00004.1, Rsa1.0_00033.1_g00056.1, Rsa1.0_00034.1_g00011.1, Rsa1.0_00035.1_g00002.1, Rsa1.0_00037.1_g00004.1, Rsa1.0_00037.1_g00011.1, Rsa1.0_00038.1_g00024.1, Rsa1.0_00038.1_g00025.1, Rsa1.0_00038.1_g00032.1, Rsa1.0_00038.1_g00034.1, Rsa1.0_00040.1_g00019.1, Rsa1.0_00040.1_g00020.1, Rsa1.0_00040.1_g00023.1, Rsa1.0_00041.1_g00010.1, Rsa1.0_00044.1_g00018.1, Rsa1.0_00044.1_g00027.1, Rsa1.0_00044.1_g00060.1, Rsa1.0_00045.1_g00021.1, Rsa1.0_00045.1_g00027.1, Rsa1.0_00045.1_g00066.1, Rsa1.0_00046.1_g00006.1, Rsa1.0_00047.1_g00023.1, Rsa1.0_00047.1_g00024.1,
Rsa1.0_00047.1_g00027.1, Rsa1.0_00047.1_g00035.1, Rsa1.0_00048.1_g00031.1, Rsa1.0_00050.1_g00007.1, Rsa1.0_00051.1_g00034.1, Rsa1.0_00052.1_g00017.1, Rsa1.0_00053.1_g00003.1, Rsa1.0_00054.1_g00005.1, Rsa1.0_00055.1_g00006.1, Rsa1.0_00055.1_g00007.1, Rsa1.0_00055.1_g00011.1, Rsa1.0_00055.1_g00023.1, Rsa1.0_00055.1_g00031.1, Rsa1.0_00055.1_g00067.1, Rsa1.0_00056.1_g00009.1, Rsa1.0_00056.1_g00066.1, Rsa1.0_00058.1_g00019.1, Rsa1.0_00058.1_g00023.1, Rsa1.0_00058.1_g00028.1, Rsa1.0_00060.1_g00056.1, Rsa1.0_00064.1_g00019.1, Rsa1.0_00064.1_g00052.1, Rsa1.0_00065.1_g00011.1, Rsa1.0_00065.1_g00028.1, Rsa1.0_00066.1_g00005.1,
Rsa1.0_00066.1_g00006.1, Rsa1.0_00066.1_g00011.1, Rsa1.0_00066.1_g00012.1, Rsa1.0_00067.1_g00017.1, Rsa1.0_00067.1_g00028.1, Rsa1.0_00067.1_g00052.1, Rsa1.0_00067.1_g00069.1, Rsa1.0_00069.1_g00040.1, Rsa1.0_00071.1_g00015.1, Rsa1.0_00071.1_g00021.1, Rsa1.0_00071.1_g00028.1, Rsa1.0_00071.1_g00047.1, Rsa1.0_00073.1_g00010.1, Rsa1.0_00073.1_g00011.1, Rsa1.0_00073.1_g00014.1, Rsa1.0_00073.1_g00027.1, Rsa1.0_00075.1_g00022.1, Rsa1.0_00077.1_g00012.1, Rsa1.0_00077.1_g00014.1, Rsa1.0_00077.1_g00015.1, Rsa1.0_00078.1_g00014.1, Rsa1.0_00078.1_g00034.1, Rsa1.0_00078.1_g00035.1, Rsa1.0_00079.1_g00035.1, Rsa1.0_00080.1_g00005.1,
Rsa1.0_00082.1_g00001.1, Rsa1.0_00082.1_g00017.1, Rsa1.0_00083.1_g00024.1, Rsa1.0_00083.1_g00033.1, Rsa1.0_00087.1_g00060.1, Rsa1.0_00087.1_g00069.1, Rsa1.0_00087.1_g00093.1, Rsa1.0_00087.1_g00104.1, Rsa1.0_00087.1_g00107.1, Rsa1.0_00087.1_g00112.1, Rsa1.0_00088.1_g00003.1, Rsa1.0_00088.1_g00004.1, Rsa1.0_00088.1_g00026.1, Rsa1.0_00088.1_g00030.1, Rsa1.0_00088.1_g00035.1, Rsa1.0_00089.1_g00004.1, Rsa1.0_00089.1_g00032.1, Rsa1.0_00092.1_g00008.1, Rsa1.0_00092.1_g00034.1, Rsa1.0_00092.1_g00065.1, Rsa1.0_00092.1_g00070.1, Rsa1.0_00092.1_g00074.1, Rsa1.0_00092.1_g00080.1, Rsa1.0_00093.1_g00041.1, Rsa1.0_00095.1_g00008.1,
Rsa1.0_00095.1_g00014.1, Rsa1.0_00096.1_g00028.1, Rsa1.0_00097.1_g00007.1, Rsa1.0_00098.1_g00021.1, Rsa1.0_00099.1_g00014.1, Rsa1.0_00100.1_g00017.1, Rsa1.0_00100.1_g00027.1, Rsa1.0_00100.1_g00033.1, Rsa1.0_00100.1_g00034.1, Rsa1.0_00100.1_g00036.1, Rsa1.0_00100.1_g00037.1, Rsa1.0_00101.1_g00026.1, Rsa1.0_00101.1_g00036.1, Rsa1.0_00104.1_g00002.1, Rsa1.0_00104.1_g00036.1, Rsa1.0_00104.1_g00043.1, Rsa1.0_00104.1_g00044.1, Rsa1.0_00107.1_g00004.1, Rsa1.0_00107.1_g00020.1, Rsa1.0_00107.1_g00059.1, Rsa1.0_00107.1_g00060.1, Rsa1.0_00108.1_g00078.1, Rsa1.0_00110.1_g00024.1, Rsa1.0_00111.1_g00037.1, Rsa1.0_00111.1_g00053.1,
Rsa1.0_00112.1_g00016.1, Rsa1.0_00112.1_g00017.1, Rsa1.0_00112.1_g00032.1, Rsa1.0_00115.1_g00010.1, Rsa1.0_00116.1_g00020.1, Rsa1.0_00116.1_g00031.1, Rsa1.0_00116.1_g00036.1, Rsa1.0_00116.1_g00037.1, Rsa1.0_00117.1_g00001.1, Rsa1.0_00117.1_g00013.1, Rsa1.0_00119.1_g00004.1, Rsa1.0_00121.1_g00022.1, Rsa1.0_00121.1_g00023.1, Rsa1.0_00122.1_g00029.1, Rsa1.0_00123.1_g00033.1, Rsa1.0_00123.1_g00056.1, Rsa1.0_00123.1_g00057.1, Rsa1.0_00123.1_g00058.1, Rsa1.0_00123.1_g00065.1, Rsa1.0_00124.1_g00008.1, Rsa1.0_00127.1_g00012.1, Rsa1.0_00127.1_g00032.1, Rsa1.0_00127.1_g00033.1, Rsa1.0_00128.1_g00007.1, Rsa1.0_00128.1_g00027.1,
Rsa1.0_00128.1_g00036.1, Rsa1.0_00128.1_g00037.1, Rsa1.0_00128.1_g00049.1, Rsa1.0_00129.1_g00016.1, Rsa1.0_00129.1_g00020.1, Rsa1.0_00130.1_g00003.1, Rsa1.0_00131.1_g00045.1, Rsa1.0_00131.1_g00051.1, Rsa1.0_00134.1_g00019.1, Rsa1.0_00134.1_g00020.1, Rsa1.0_00134.1_g00038.1, Rsa1.0_00135.1_g00022.1, Rsa1.0_00136.1_g00018.1, Rsa1.0_00137.1_g00017.1, Rsa1.0_00140.1_g00025.1, Rsa1.0_00142.1_g00021.1, Rsa1.0_00144.1_g00002.1, Rsa1.0_00145.1_g00007.1, Rsa1.0_00151.1_g00011.1, Rsa1.0_00152.1_g00021.1, Rsa1.0_00152.1_g00026.1, Rsa1.0_00154.1_g00017.1, Rsa1.0_00156.1_g00008.1, Rsa1.0_00156.1_g00028.1, Rsa1.0_00158.1_g00002.1,
Rsa1.0_00158.1_g00017.1, Rsa1.0_00159.1_g00025.1, Rsa1.0_00165.1_g00006.1, Rsa1.0_00165.1_g00007.1, Rsa1.0_00165.1_g00011.1, Rsa1.0_00166.1_g00008.1, Rsa1.0_00168.1_g00003.1, Rsa1.0_00171.1_g00017.1, Rsa1.0_00171.1_g00018.1, Rsa1.0_00172.1_g00011.1, Rsa1.0_00172.1_g00013.1, Rsa1.0_00174.1_g00010.1, Rsa1.0_00175.1_g00026.1, Rsa1.0_00176.1_g00027.1, Rsa1.0_00178.1_g00003.1, Rsa1.0_00178.1_g00007.1, Rsa1.0_00178.1_g00008.1, Rsa1.0_00178.1_g00009.1, Rsa1.0_00178.1_g00011.1, Rsa1.0_00178.1_g00020.1, Rsa1.0_00178.1_g00024.1, Rsa1.0_00179.1_g00013.1, Rsa1.0_00179.1_g00026.1, Rsa1.0_00179.1_g00039.1, Rsa1.0_00179.1_g00062.1,
Rsa1.0_00181.1_g00008.1, Rsa1.0_00182.1_g00004.1, Rsa1.0_00182.1_g00016.1, Rsa1.0_00186.1_g00009.1, Rsa1.0_00186.1_g00015.1, Rsa1.0_00186.1_g00019.1, Rsa1.0_00188.1_g00001.1, Rsa1.0_00190.1_g00003.1, Rsa1.0_00190.1_g00052.1, Rsa1.0_00191.1_g00006.1, Rsa1.0_00192.1_g00004.1, Rsa1.0_00193.1_g00006.1, Rsa1.0_00194.1_g00003.1, Rsa1.0_00194.1_g00023.1, Rsa1.0_00197.1_g00007.1, Rsa1.0_00197.1_g00025.1, Rsa1.0_00198.1_g00009.1, Rsa1.0_00198.1_g00012.1, Rsa1.0_00198.1_g00027.1, Rsa1.0_00198.1_g00028.1, Rsa1.0_00199.1_g00033.1, Rsa1.0_00201.1_g00015.1, Rsa1.0_00201.1_g00036.1, Rsa1.0_00204.1_g00013.1, Rsa1.0_00204.1_g00015.1,
Rsa1.0_00204.1_g00016.1, Rsa1.0_00204.1_g00018.1, Rsa1.0_00205.1_g00033.1, Rsa1.0_00207.1_g00010.1, Rsa1.0_00210.1_g00006.1, Rsa1.0_00210.1_g00007.1, Rsa1.0_00211.1_g00013.1, Rsa1.0_00211.1_g00028.1, Rsa1.0_00211.1_g00041.1, Rsa1.0_00214.1_g00008.1, Rsa1.0_00214.1_g00009.1, Rsa1.0_00215.1_g00009.1, Rsa1.0_00216.1_g00005.1, Rsa1.0_00217.1_g00011.1, Rsa1.0_00218.1_g00025.1, Rsa1.0_00218.1_g00033.1, Rsa1.0_00218.1_g00034.1, Rsa1.0_00223.1_g00021.1, Rsa1.0_00228.1_g00007.1, Rsa1.0_00230.1_g00001.1, Rsa1.0_00230.1_g00016.1, Rsa1.0_00230.1_g00017.1, Rsa1.0_00231.1_g00007.1, Rsa1.0_00231.1_g00015.1, Rsa1.0_00233.1_g00001.1,
Rsa1.0_00233.1_g00002.1, Rsa1.0_00237.1_g00001.1, Rsa1.0_00237.1_g00002.1, Rsa1.0_00237.1_g00012.1, Rsa1.0_00237.1_g00040.1, Rsa1.0_00245.1_g00017.1, Rsa1.0_00246.1_g00020.1, Rsa1.0_00247.1_g00013.1, Rsa1.0_00250.1_g00015.1, Rsa1.0_00251.1_g00046.1, Rsa1.0_00254.1_g00003.1, Rsa1.0_00258.1_g00007.1, Rsa1.0_00273.1_g00007.1, Rsa1.0_00273.1_g00009.1, Rsa1.0_00273.1_g00023.1, Rsa1.0_00280.1_g00027.1, Rsa1.0_00282.1_g00019.1, Rsa1.0_00284.1_g00004.1, Rsa1.0_00284.1_g00013.1, Rsa1.0_00284.1_g00027.1, Rsa1.0_00288.1_g00020.1, Rsa1.0_00288.1_g00021.1, Rsa1.0_00294.1_g00008.1, Rsa1.0_00294.1_g00017.1, Rsa1.0_00301.1_g00056.1,
Rsa1.0_00303.1_g00001.1, Rsa1.0_00305.1_g00004.1, Rsa1.0_00305.1_g00005.1, Rsa1.0_00313.1_g00003.1, Rsa1.0_00320.1_g00017.1, Rsa1.0_00321.1_g00013.1, Rsa1.0_00321.1_g00014.1, Rsa1.0_00321.1_g00019.1, Rsa1.0_00324.1_g00021.1, Rsa1.0_00324.1_g00022.1, Rsa1.0_00327.1_g00021.1, Rsa1.0_00327.1_g00022.1, Rsa1.0_00328.1_g00007.1, Rsa1.0_00329.1_g00037.1, Rsa1.0_00332.1_g00009.1, Rsa1.0_00335.1_g00023.1, Rsa1.0_00336.1_g00018.1, Rsa1.0_00340.1_g00028.1, Rsa1.0_00341.1_g00026.1, Rsa1.0_00342.1_g00002.1, Rsa1.0_00344.1_g00019.1, Rsa1.0_00345.1_g00003.1, Rsa1.0_00350.1_g00006.1, Rsa1.0_00354.1_g00011.1, Rsa1.0_00356.1_g00014.1,
Rsa1.0_00357.1_g00011.1, Rsa1.0_00358.1_g00015.1, Rsa1.0_00359.1_g00007.1, Rsa1.0_00359.1_g00016.1, Rsa1.0_00363.1_g00002.1, Rsa1.0_00374.1_g00022.1, Rsa1.0_00376.1_g00014.1, Rsa1.0_00376.1_g00017.1, Rsa1.0_00379.1_g00018.1, Rsa1.0_00380.1_g00002.1, Rsa1.0_00380.1_g00006.1, Rsa1.0_00383.1_g00013.1, Rsa1.0_00383.1_g00019.1, Rsa1.0_00383.1_g00036.1, Rsa1.0_00384.1_g00006.1, Rsa1.0_00384.1_g00018.1, Rsa1.0_00385.1_g00004.1, Rsa1.0_00386.1_g00022.1, Rsa1.0_00387.1_g00004.1, Rsa1.0_00387.1_g00019.1, Rsa1.0_00394.1_g00025.1, Rsa1.0_00396.1_g00007.1, Rsa1.0_00397.1_g00008.1, Rsa1.0_00397.1_g00013.1, Rsa1.0_00401.1_g00003.1,
Rsa1.0_00401.1_g00014.1, Rsa1.0_00402.1_g00005.1, Rsa1.0_00412.1_g00014.1, Rsa1.0_00413.1_g00013.1, Rsa1.0_00414.1_g00025.1, Rsa1.0_00415.1_g00012.1, Rsa1.0_00416.1_g00020.1, Rsa1.0_00418.1_g00018.1, Rsa1.0_00418.1_g00020.1, Rsa1.0_00419.1_g00011.1, Rsa1.0_00419.1_g00012.1, Rsa1.0_00419.1_g00021.1, Rsa1.0_00421.1_g00014.1, Rsa1.0_00424.1_g00011.1, Rsa1.0_00425.1_g00008.1, Rsa1.0_00427.1_g00004.1, Rsa1.0_00427.1_g00009.1, Rsa1.0_00427.1_g00011.1, Rsa1.0_00427.1_g00012.1, Rsa1.0_00436.1_g00001.1, Rsa1.0_00448.1_g00007.1, Rsa1.0_00448.1_g00013.1, Rsa1.0_00451.1_g00020.1, Rsa1.0_00451.1_g00031.1, Rsa1.0_00451.1_g00040.1
